Cell cycle organisation > mitosis and meiosis > meiotic recombination > meiotic initiation > homolog pairing factor (ASY1)
Cenchrus purpureus, MapMan bin assignment (PLAZA 5.0)

Identifier: 13.3.5.1.4
Parent bin: Cell cycle organisation > mitosis and meiosis > meiotic recombination > meiotic initiation

Genes assigned to this bin (3):
- GWHGAORA007524
- GWHGAORA007637
- GWHGAORA048193
